L-arginine degradation via AST pathway in Mixta tenebrionis

Class: Amino-acid degradation. Proteins placed by automatic annotation (unreviewed entries).

Sub-pathway: L-glutamate and succinate from L-arginine
Step 1 of 5: arginine N-succinyltransferase (EC 2.3.1.109). Genes: astA (FKM52_00840, A0A506VIC6)
  succinyl-CoA + L-arginine = N(2)-succinyl-L-arginine + CoA + H(+) [RHEA:15185]
Step 2 of 5: N-succinylarginine dihydrolase (EC 3.5.3.23). Genes: astB (FKM52_00830, A0A506VGV5)
  N(2)-succinyl-L-arginine + 2 H2O + 2 H(+) = N(2)-succinyl-L-ornithine + 2 NH4(+) + CO2 [RHEA:19533]
Step 4 of 5: succinylglutamate-semialdehyde dehydrogenase (EC 1.2.1.71). Genes: astD (FKM52_00835, A0A506VE26)
  N-succinyl-L-glutamate 5-semialdehyde + NAD(+) + H2O = N-succinyl-L-glutamate + NADH + 2 H(+) [RHEA:10812]
Step 5 of 5: succinylglutamate desuccinylase (EC 3.5.1.96). Genes: astE (FKM52_00825, A0A506VGA8)
  N-succinyl-L-glutamate + H2O = L-glutamate + succinate [RHEA:15169]
